One subsystem of EMBL GEMs Thorsellia anophelis DSM 18579, a genome-scale metabolic model of Thorsellia anophelis DSM 18579: 19 reactions and 26 genes.
The model file names no subsystems; reactions are grouped by the subsystem or pathway that their identifiers have in BiGG, VMH, KEGG or MetaCyc, so a group may be only a fragment of its pathway.

1. Enolase, EC 4.2.1.11
   D-Glycerate 2-phosphate <=> H2O + Phosphoenolpyruvate  (cytosol)
   Genes: WP_093317865.1

2. Pyruvate kinase, EC 2.7.1.40
   ADP + H+ + Phosphoenolpyruvate => ATP + Pyruvate  (cytosol)
   Genes: WP_093316570.1 or WP_093318456.1 or WP_093321107.1

3. Pyruvate dehydrogenase, EC 2.3.1.12
   Coenzyme A + Nicotinamide adenine dinucleotide + Pyruvate => Acetyl-CoA + CO2 + Nicotinamide adenine dinucleotide - reduced  (cytosol)
   Genes: WP_093321010.1 and WP_093321012.1 and WP_093321014.1

4. Phosphoglycerate mutase, EC 5.4.2.12
   D-Glycerate 2-phosphate <=> 3-Phospho-D-glycerate  (cytosol)
   Genes: WP_093317681.1 or WP_093317811.1 or WP_093320671.1

5. Phosphoglycerate kinase, EC 2.7.2.3
   3-Phospho-D-glycerate + ATP <=> 3-Phospho-D-glyceroyl phosphate + ADP  (cytosol)
   Genes: WP_093321305.1

6. Glyceraldehyde-3-phosphate dehydrogenase, EC 1.2.1.59
   Glyceraldehyde 3-phosphate + Nicotinamide adenine dinucleotide + Phosphate <=> 3-Phospho-D-glyceroyl phosphate + H+ + Nicotinamide adenine dinucleotide - reduced  (cytosol)
   Genes: WP_093320839.1

7. Fructose-bisphosphate aldolase, EC 4.1.2.13
   D-Fructose 1,6-bisphosphate <=> Dihydroxyacetone phosphate + Glyceraldehyde 3-phosphate  (cytosol)
   Genes: WP_093321308.1

8. Triose-phosphate isomerase, EC 5.3.1.1
   Dihydroxyacetone phosphate <=> Glyceraldehyde 3-phosphate  (cytosol)
   Genes: WP_093320387.1

9. Fructose-bisphosphatase, EC 3.1.3.11
   D-Fructose 1,6-bisphosphate + H2O => D-Fructose 6-phosphate + Phosphate  (cytosol)
   Genes: WP_093321329.1

10. Phosphofructokinase, EC 2.7.1.11
   ATP + D-Fructose 6-phosphate => ADP + D-Fructose 1,6-bisphosphate + H+  (cytosol)
   Genes: WP_093320996.1

11. Glucose-6-phosphate isomerase, EC 5.3.1.9
   D-Glucose 6-phosphate <=> D-Fructose 6-phosphate  (cytosol)
   Genes: WP_093318260.1

12. Glucose-6-phosphate phosphatase, EC 3.1.3.9
   D-Glucose 6-phosphate + H2O => D-Glucose + Phosphate  (cytosol)
   Genes: WP_093316620.1

13. Hexokinase (D-glucose:ATP), EC 2.7.1.2
   ATP + D-Glucose => ADP + D-Glucose 6-phosphate + H+  (cytosol)
   Genes: WP_093317542.1 or WP_093320746.1

14. 1,4-alpha-glucan branching enzyme (glycogen -> bglycogen), EC 2.4.1.18
   Glycogen => Branching glycogen  (cytosol)
   Genes: WP_093319689.1

15. Glycogen phosphorylase, EC 2.4.1.1
   Branching glycogen + Phosphate => D-Glucose 1-phosphate  (cytosol)
   Genes: WP_093319149.1 or WP_093319676.1

16. Glucose-1-phosphate adenylyltransferase, EC 2.7.7.27
   ATP + D-Glucose 1-phosphate + H+ => ADPglucose + Diphosphate  (cytosol)
   Genes: WP_093319669.1

17. Glycogen synthase (ADPGlc), EC 2.4.1.21
   ADPglucose => ADP + Glycogen + H+  (cytosol)
   Genes: WP_093319673.1

18. Glycogen phosphorylase
   Glycogen + Phosphate => D-Glucose 1-phosphate  (cytosol)
   Genes: WP_093319149.1 or WP_093319676.1

19. Glycogen debranching enzyme (bglycogen -> glycogen), EC 2.4.1.18
   Branching glycogen => Glycogen  (cytosol)
   Genes: WP_093319667.1

Genes: WP_093317865.1, WP_093321308.1, WP_093321329.1, WP_093316620.1, WP_093320839.1, WP_093319689.1, WP_093319149.1, WP_093319676.1, WP_093319673.1, WP_093319667.1, WP_093319669.1, WP_093317542.1, WP_093320746.1, WP_093321010.1, WP_093321012.1, WP_093321014.1, WP_093320996.1, WP_093318260.1, WP_093321305.1, WP_093317681.1, WP_093317811.1, WP_093320671.1, WP_093316570.1, WP_093318456.1, WP_093321107.1, WP_093320387.1

Subsystem: Glycolysis / Gluconeogenesis